glycogen biosynthesis II (from UDP-D-Glucose) in Hapterophycus canaliculatus
Subsystem of phaeogem Hapterophycus canaliculatus MALE, a genome-scale metabolic model of Hapterophycus canaliculatus. It holds 3 reactions and 8 genes.

- UDP-α-D-glucose + a -> an α-D-glucosyl-[glycogenin] + UDP + H+ in the cytosol. GLYCOGENIN-GLUCOSYLTRANSFERASE-RXN, encoded by (H_canaliculatus_M_contigs6828_2_1) or (H_canaliculatus_M_contigs6398_1_1) or (H_canaliculatus_M_contigs14018_1_1) or (H_canaliculatus_M_contigs12564_1_1) or (H_canaliculatus_M_contigs6828_2_1 and H_canaliculatus_M_contigs66210_1_1).
- UDP-α-D-glucose + an α-D-glucosyl-[glycogenin] -> (1,4-α-D-glucosyl)n-glucosyl glucogenin + UDP + H+ in the cytosol. RXN-7667, encoded by (H_canaliculatus_M_contigs6828_2_1 and H_canaliculatus_M_contigs66210_1_1) or (H_canaliculatus_M_contigs6398_1_1) or (H_canaliculatus_M_contigs6828_2_1) or (H_canaliculatus_M_contigs14018_1_1) or (H_canaliculatus_M_contigs12564_1_1).
- a glucosylated glycogenin -> a glycogen in the cytosol. 1,4-alpha-glucan branching enzyme, encoded by H_canaliculatus_M_contigs8933_1_1 and H_canaliculatus_M_contigs8933_2_1 and H_canaliculatus_M_contigs7801_1_1.